EMBL GEMs Legionella cherrii ORW: Glycine, serine and threonine metabolism
Organism: Legionella cherrii ORW
3 reactions and 1 gene.
The model file names no subsystems; reactions are grouped by the subsystem or pathway that their identifiers have in BiGG, VMH, KEGG or MetaCyc, so a group may be only a fragment of its pathway.

reaction | equation | compartment | EC | gene rule | PMID
BETALDHx: Betaine-aldehyde dehydrogenase | Betaine aldehyde + H2O + Nicotinamide adenine dinucleotide => Glycine betaine + 2 H+ + Nicotinamide adenine dinucleotide - reduced | cytosol | 1.2.1.8 | WP_058388222.1 | -
BHMT: Betaine-homocysteine S-methyltransferase | Glycine betaine + L-Homocysteine => L-Methionine + N,N-Dimethylglycine | cytosol | 2.1.1.5 | - | -
DMGDH | Flavin adenine dinucleotide oxidized + H2O + N,N-Dimethylglycine <=> Flavin adenine dinucleotide reduced + Formaldehyde + Sarcosine | cytosol | - | - | -